Phosphatidylethanolamine biosynthesis in Helicobacter pullorum MIT 98-5489

Class: Phospholipid metabolism. Proteins placed by automatic annotation (unreviewed entries).

Other members. Genes: psd (HPMG_01341, C5F0Y0)
